# Glycine, serine and threonine metabolism - Chitinibacter bivalviorum
KEGG pathway chiz00260
Organism: Chitinibacter bivalviorum (Prokaryotes > Bacteria > Betaproteobacteria > Chitinibacter)
Projected from a reference pathway through KEGG orthologs, so not all of it need apply to this organism.
Class: Metabolism > Amino acid metabolism

[Threonine biosynthesis, aspartate => homoserine => threonine (module M00018, complete in this genome)]
Step 1: L-Aspartate => 4-Phospho-L-aspartate. ATP + L-Aspartate <=> ADP + 4-Phospho-L-aspartate (R00480, EC 2.7.2.4). Catalysed by aspartate kinase: HQ393_00040.
Step 2: 4-Phospho-L-aspartate => L-Aspartate 4-semialdehyde. L-Aspartate 4-semialdehyde + Orthophosphate + NADP+ <=> 4-Phospho-L-aspartate + NADPH + H+ (R02291, EC 1.2.1.11). Catalysed by aspartate-semialdehyde dehydrogenase: asd (HQ393_01650), HQ393_03720.
Step 3: L-Aspartate 4-semialdehyde <=> L-Homoserine. L-Homoserine + NAD+ <=> L-Aspartate 4-semialdehyde + NADH + H+ (R01773, EC 1.1.1.3). Catalysed by homoserine dehydrogenase: HQ393_01285. Alternatively: L-Homoserine + NADP+ <=> L-Aspartate 4-semialdehyde + NADPH + H+ (R01775, EC 1.1.1.3). Catalysed by homoserine dehydrogenase: HQ393_01285.
Step 4: L-Homoserine => O-Phospho-L-homoserine. ATP + L-Homoserine <=> ADP + O-Phospho-L-homoserine (R01771, EC 2.7.1.39). Catalysed by homoserine kinase type II: HQ393_13915.
Step 5: O-Phospho-L-homoserine => L-Threonine. O-Phospho-L-homoserine + H2O <=> L-Threonine + Orthophosphate (R01466, EC 4.2.3.1). Catalysed by threonine synthase: HQ393_01280.

[Glycine cleavage system (module M00621, complete in this genome)]
Step 1: Glycine + Lipoylprotein <=> [Protein]-S8-aminomethyldihydrolipoyllysine + CO2 (R03425, EC 1.4.4.2). Catalysed by glycine cleavage system P protein (glycine dehydrogenase): gcvP (HQ393_02870).
Step 2: [Protein]-S8-aminomethyldihydrolipoyllysine + Tetrahydrofolate <=> Dihydrolipoylprotein + 5,10-Methylenetetrahydrofolate + Ammonia (R04125, EC 2.1.2.10). Catalysed by glycine cleavage system T protein (aminomethyltransferase): gcvT (HQ393_02860).
Step 3: Dihydrolipoylprotein => Lipoylprotein. Dihydrolipoylprotein + NAD+ <=> Lipoylprotein + NADH + H+ (R03815, EC 1.8.1.4). Catalysed by dihydrolipoyl dehydrogenase: lpdA (HQ393_00310), lpdA (HQ393_03005).
Step 4: From the substrate of step 2: Glycine + Tetrahydrofolate => Ammonia + 5,10-Methylenetetrahydrofolate. Glycine + Tetrahydrofolate + NAD+ <=> 5,10-Methylenetetrahydrofolate + Ammonia + CO2 + NADH + H+ (R01221, EC 1.4.1.27). Catalysed by glycine cleavage system P protein (glycine dehydrogenase): gcvP; dihydrolipoyl dehydrogenase: lpdA; glycine cleavage system T protein (aminomethyltransferase): gcvT; glycine cleavage system H protein: gcvH (HQ393_02865).

[Serine biosynthesis, glycerate-3P => serine (module M00020, partly present)]
Step 1: 3-Phospho-D-glycerate <=> 3-Phosphonooxypyruvate. Reaction R01513. No gene is listed for this step.
Step 2: 3-Phosphonooxypyruvate <=> O-Phospho-L-serine. O-Phospho-L-serine + 2-Oxoglutarate <=> 3-Phosphonooxypyruvate + L-Glutamate (R04173, EC 2.6.1.52). Catalysed by phosphoserine aminotransferase: serC (HQ393_07735).
Step 3: O-Phospho-L-serine => L-Serine. O-Phospho-L-serine + H2O <=> L-Serine + Orthophosphate (R00582, EC 3.1.3.3). Catalysed by phosphoserine phosphatase: serB (HQ393_04270).

[Further reactions]
* Glycine <=> L-Serine. 5,10-Methylenetetrahydrofolate + Glycine + H2O <=> Tetrahydrofolate + L-Serine (R00945, EC 2.1.2.1). Catalysed by glycine hydroxymethyltransferase: HQ393_04730.
* L-Serine => Pyruvate. L-Serine <=> Pyruvate + Ammonia (R00220, EC 4.3.1.17, 4.3.1.19). Catalysed by L-serine dehydratase: HQ393_12475; threonine dehydratase: ilvA (HQ393_16265).
* L-Threonine <=> Glycine. L-Threonine <=> Glycine + Acetaldehyde (R00751, EC 4.1.2.48). Catalysed by threonine aldolase: ltaE (HQ393_05840).
* Glycine <=> Glyoxylate. Glycine + 2-Oxoglutarate <=> Glyoxylate + L-Glutamate (R00372, EC 2.6.1.44). Catalysed by alanine-glyoxylate transaminase / serine-glyoxylate transaminase / serine-pyruvate transaminase: HQ393_12395.
* Glycine <=> L-Allothreonine. L-Allothreonine <=> Glycine + Acetaldehyde (R06171, EC 4.1.2.48). Catalysed by threonine aldolase: ltaE.
* L-Threonine => 2-Oxobutanoate. L-Threonine <=> 2-Oxobutanoate + Ammonia (R00996, EC 4.3.1.19). Catalysed by threonine dehydratase: ilvA.
* L-Serine <=> Hydroxypyruvate. L-Serine + Pyruvate <=> Hydroxypyruvate + L-Alanine (R00585, EC 2.6.1.51). Catalysed by alanine-glyoxylate transaminase / serine-glyoxylate transaminase / serine-pyruvate transaminase: HQ393_12395.
* L-Serine <=> Glycine. L-Serine + Glyoxylate <=> Hydroxypyruvate + Glycine (R00588, EC 2.6.1.45). Catalysed by alanine-glyoxylate transaminase / serine-glyoxylate transaminase / serine-pyruvate transaminase: HQ393_12395.
* L-Serine => Phosphatidylserine. CDP-diacylglycerol + L-Serine <=> CMP + Phosphatidylserine (R01800, EC 2.7.8.8). Catalysed by CDP-diacylglycerol---serine O-phosphatidyltransferase: HQ393_02735, pssA (HQ393_16575).
* L-Serine => L-Tryptophan. L-Serine + Indoleglycerol phosphate <=> L-Tryptophan + D-Glyceraldehyde 3-phosphate + H2O (R02722, EC 4.2.1.20). Catalysed by tryptophan synthase alpha chain: HQ393_05295; tryptophan synthase beta chain: trpB (HQ393_05300).
* D-Glycerate <=> Hydroxypyruvate. D-Glycerate + NAD+ <=> Hydroxypyruvate + NADH + H+ (R01388, EC 1.1.1.29). Catalysed by glycerate dehydrogenase: HQ393_03180.
* 2-Phospho-D-glycerate <=> 3-Phospho-D-glycerate (R01518, EC 5.4.2.12). Catalysed by 2,3-bisphosphoglycerate-independent phosphoglycerate mutase: HQ393_01070.

[Modules complete in this genome]
* Threonine biosynthesis, aspartate => homoserine => threonine (M00018)
* Glycine cleavage system (M00621)
